RNA biosynthesis > RNA polymerase III-dependent transcription > TFIIIb transcription factor complex > component BDP1
Trifolium pratense, MapMan bin assignment (PLAZA 5.0)

Identifier: 15.4.3.2
Parent bin: RNA biosynthesis > RNA polymerase III-dependent transcription > TFIIIb transcription factor complex

Genes assigned to this bin (3):
- TPR.G20410
- TPR.G2191
- TPR.G2246
